Enterobactin biosynthesis in Aquicoccus porphyridii

Class: Siderophore biosynthesis. Proteins placed by automatic annotation (unreviewed entries).

Member. Genes: FLO80_04450 (A0A5A9ZUF5)
  apo-[peptidyl-carrier protein] + CoA = holo-[peptidyl-carrier protein] + adenosine 3',5'-bisphosphate + H(+) [RHEA:46228]
  apo-[aryl-carrier protein] + CoA = holo-[aryl-carrier protein] + adenosine 3',5'-bisphosphate + H(+) [RHEA:48404]
